Sphingolipid metabolism - Adhaeretor mobilis
KEGG pathway amob00600
Organism: Adhaeretor mobilis (Prokaryotes > Bacteria > Planctomycetota > Adhaeretor)
Projected from a reference pathway through KEGG orthologs, so not all of it need apply to this organism.
Class: Metabolism > Lipid metabolism

Reactions:
  Lactosylceramide => Glucosylceramide. Lactosylceramide + H2O <=> Glucosylceramide + D-Galactose (R03355, EC 3.2.1.23). Catalysed by beta-galactosidase: bgaB (HG15A2_32740).
  GM4 => Galactosylceramide. Galactosylceramide + N-Acetylneuraminate <=> GM4 + H2O (R04018, EC 3.2.1.18). Catalysed by sialidase-1: nedA_1 (HG15A2_20900), nedA_2 (HG15A2_20910), nedA_3 (HG15A2_20920), nedA_4 (HG15A2_20980), nedA_5 (HG15A2_21090), nedA_6 (HG15A2_21120), nedA_7 (HG15A2_21490), nedA_8 (HG15A2_23730), nedA_9 (HG15A2_23860).
  GM3 => Lactosylceramide. Lactosylceramide + N-Acetylneuraminate <=> GM3 + H2O (R03491, EC 3.2.1.18). Catalysed by sialidase-1: nedA_1, nedA_2, nedA_3, nedA_4, nedA_5, nedA_6, nedA_7, nedA_8, nedA_9.
